L-ascorbate biosynthesis in Oryza barthii

Class: Cofactor biosynthesis. Proteins placed by automatic annotation (unreviewed entries).

Member: L-gulonolactone oxidase (EC 1.1.3.8). Genes: OBART01G27010 (A0A0D3ESN3), OBART02G01930 (A0A0D3F026), OBART03G23230 (A0A0D3FKF6), OBART04G08860 (A0A0D3FUM1), OBART08G20660 (A0A0D3H274)
  L-gulono-1,4-lactone + O2 = L-ascorbate + H2O2 + H(+) [RHEA:32363]
Other members. Genes: OBART02G01920 (A0A0D3F025), OBART08G01060 (A0A0D3GVR2), OBART11G02670 (A0A0D3HI31), OBART12G02370 (A0A0D3HR92)
